Hydrogen sulfide biosynthesis in Trametes cinnabarina

Class: Sulfur metabolism. Proteins placed by automatic annotation (unreviewed entries).

Sub-pathway: sulfite from sulfate
Step 1 of 3: sulfate adenylyltransferase (EC 2.7.7.4). Genes: MET3 (BN946_scf184775.g8, A0A060SXT0)
  sulfate + ATP + H(+) = adenosine 5'-phosphosulfate + diphosphate [RHEA:18133]
